Organism: Solilutibacter tolerans. Proteins placed by automatic annotation (unreviewed entries).

Sub-pathway: S-adenosylmethioninamine from S-adenosyl-L-methionine
Step 1 of 1: adenosylmethionine decarboxylase (EC 4.1.1.50). Genes: speD (SAMN05421546_0133, A0A1N6N735)
  S-adenosyl-L-methionine + H(+) = S-adenosyl 3-(methylsulfanyl)propylamine + CO2 [RHEA:15981]

Pathway: S-adenosylmethioninamine biosynthesis (amine and polyamine biosynthesis) in Solilutibacter tolerans.
